Target: Nip7
Organism: Mus musculus (translated from human by orthology)
Identifier: Q9CXK8
Protein name: 60S ribosome subunit biogenesis protein NIP7 homolog

Regulation collected from pathway and interaction resources:
- Binding partners, no direction known: Nol8 [HPRD, Lit-BM-17; PMID 14660641]; Nop2 [HINT, IntAct; PMID 33961781, 35271311, 37410842, 30021884]